Riboflavin metabolism in Sulfitobacter mediterraneus KCTC 32188
Subsystem of EMBL GEMs Sulfitobacter mediterraneus KCTC 32188, a genome-scale metabolic model of Sulfitobacter mediterraneus KCTC 32188. It holds 3 reactions and 4 genes.
The model file names no subsystems; reactions are grouped by the subsystem or pathway that their identifiers have in BiGG, VMH, KEGG or MetaCyc, so a group may be only a fragment of its pathway.

1. ACP1 FMN (ACP1_FMN), EC 3.1.3.2
   FMN + H2O -> Phosphate + Riboflavin  (cytosol)
   Genes: WP_025048979.1

2. GTP cyclohydrolase II (GTPCII)
   GTP + 3 H2O -> Formate + 2 H+ + Diphosphate + 2 5 Diamino 6 hydroxy 4 5 phosphoribosylamino pyrimidine  (cytosol)
   Genes: WP_025046775.1 or WP_025049415.1

3. Diaminohydroxyphosphoribosylaminopyrimidine deaminase (DHPPDA)
   H+ + H2O + 2 5 Diamino 6 hydroxy 4 5 phosphoribosylamino pyrimidine -> 5-Amino-6-(5'-phosphoribosylamino)uracil + Ammonium  (cytosol)
   Genes: WP_025046769.1

Genes: WP_025048979.1, WP_025046769.1, WP_025046775.1, WP_025049415.1